Streptomycin biosynthesis - Agrobacterium vitis VAT03-9
KEGG pathway avv00521
Organism: Agrobacterium vitis VAT03-9 (Prokaryotes > Bacteria > Alphaproteobacteria > Agrobacterium)
Genes are placed on KEGG's reference pathway by orthology. The organism may not use every step.
Class: Metabolism > Biosynthesis of other secondary metabolites

Streptomycin is an aminocyclitol-aminoglycoside antibiotic produced by Streptomyces griseus. Streptomycin consists of aminocyclitol (streptidine), 6-deoxyhexose (streptose), and N-methyl-L-glucosamine moieties, which are formed by independent biosynthetic pathways. All of the moieties are derived from D-glucose. The streptidine moiety is synthesized via myo-inositol, which is then oxidized at C-1 and transaminated to give scyllo-inosamine. After phosphorylation, the compound is transamidinated by arginine. The same procedure is repeated at the C-3 position. The streptose moiety is made from D-glucose via a dTDP-glucose pathway. The exact biosynthetic route for the N-methyl-L-glucosamine moiety is unknown, though the biosynthetic gene cluster have been proposed.

[dTDP-L-Rha biosynthesis, Glc-1P => dTDP-L-Rha (module M00793, complete in this genome)]
1. D-Glucose 1-phosphate => dTDP-glucose. dTTP + D-Glucose 1-phosphate <=> Diphosphate + dTDP-glucose (R02328, EC 2.7.7.24). Catalysed by glucose-1-phosphate thymidylyltransferase: RvVAT039_27300, RvVAT039_30820.
2. dTDP-glucose => dTDP-4-oxo-6-deoxy-D-glucose. dTDP-glucose <=> dTDP-4-oxo-6-deoxy-D-glucose + H2O (R06513, EC 4.2.1.46). Catalysed by dTDP-glucose 4,6-dehydratase: rffB_1 (RvVAT039_27280), rffB_2 (RvVAT039_30840).
3. dTDP-4-oxo-6-deoxy-D-glucose <=> dTDP-4-dehydro-beta-L-rhamnose (R06514, EC 5.1.3.13). Catalysed by dTDP-4-dehydrorhamnose 3,5-epimerase: rfbC-2 (RvVAT039_21400), RvVAT039_27270, RvVAT039_30850.
4. dTDP-4-dehydro-beta-L-rhamnose => dTDP-L-rhamnose. dTDP-L-rhamnose + NADP+ <=> dTDP-4-dehydro-beta-L-rhamnose + NADPH + H+ (R02777, EC 1.1.1.133). Catalysed by dTDP-4-dehydrorhamnose reductase: rfbD_1 (RvVAT039_27290), rfbD_2 (RvVAT039_30830).

[Further reactions]
- D-Glucose 1-phosphate <=> D-Glucose 6-phosphate (R08639, EC 5.4.2.2). Catalysed by phosphoglucomutase: RvVAT039_10600.
- 1D-myo-Inositol 3-phosphate => myo-Inositol. 1D-myo-Inositol 3-phosphate + H2O <=> myo-Inositol + Orthophosphate (R01187, EC 3.1.3.25). Catalysed by myo-inositol-1(or 4)-monophosphatase: suhB (RvVAT039_09950), RvVAT039_22810, suhB (RvVAT039_39590), accG (RvVAT039_01650).
- myo-Inositol => 2,4,6/3,5-Pentahydroxycyclohexanone. myo-Inositol + NAD+ <=> 2,4,6/3,5-Pentahydroxycyclohexanone + NADH + H+ (R01183, EC 1.1.1.18). Catalysed by myo-inositol 2-dehydrogenase / D-chiro-inositol 1-dehydrogenase: idhA (RvVAT039_17240).
- D-Glucose => D-Glucose 6-phosphate. ATP + D-Glucose <=> ADP + D-Glucose 6-phosphate (R00299, EC 2.7.1.2). Catalysed by glucokinase: glk (RvVAT039_18510).

[Compounds on the reference map, across all species]
D-Glucose; D-Glucose 6-phosphate; D-Glucose 1-phosphate; myo-Inositol; Streptomycin; dTDP-4-dehydro-beta-L-rhamnose; 2,4,6/3,5-Pentahydroxycyclohexanone; dTDP-glucose; Streptidine 6-phosphate; Streptomycin 6-phosphate; 1-Amino-1-deoxy-scyllo-inositol; Dihydrostreptomycin 6-phosphate; 1-Amino-1-deoxy-scyllo-inositol 4-phosphate; 1-Guanidino-1-deoxy-scyllo-inositol 4-phosphate; 1D-1-Guanidino-3-amino-1,3-dideoxy-scyllo-inositol; dTDP-L-rhamnose; dTDP-L-dihydrostreptose; 1D-myo-Inositol 3-phosphate; 1-Guanidino-1-deoxy-scyllo-inositol; 1D-1-Guanidino-1-deoxy-3-dehydro-scyllo-inositol; O-(1->4)-alpha-L-Dihydrostreptosyl-streptidine 6-phosphate; NDP-N-methyl-L-glucosamine; N1-Amidinostreptamine 6-phosphate; dTDP-4-oxo-6-deoxy-D-glucose

[Modules complete in this genome]
- dTDP-L-Rha biosynthesis, Glc-1P => dTDP-L-Rha (M00793)

[Related pathways]
- Polyketide sugar unit biosynthesis
